7,8-dihydroneopterin triphosphate biosynthesis in Campylobacter rectus RM3267

Class: Cofactor biosynthesis. Proteins placed by automatic annotation (unreviewed entries).

Sub-pathway: 7,8-dihydroneopterin triphosphate from GTP
Step 1 of 1: GTP cyclohydrolase I (EC 3.5.4.16). Genes: folE (CAMRE0001_0937, B9D2K4)
  GTP + H2O = 7,8-dihydroneopterin 3'-triphosphate + formate + H(+) [RHEA:17473]
